Organism: Sphingomonas ginsenosidivorax. Proteins placed by automatic annotation (unreviewed entries).

Sub-pathway: D-ribose 5-phosphate from D-ribulose 5-phosphate (non-oxidative stage)
Step 1 of 1: ribose-5-phosphate isomerase (EC 5.3.1.6). Genes: rpiA (FSB78_02195, A0A5C6UBT1)
  aldehydo-D-ribose 5-phosphate = D-ribulose 5-phosphate [RHEA:14657]

Sub-pathway: D-glyceraldehyde 3-phosphate and beta-D-fructose 6-phosphate from D-ribose 5-phosphate and D-xylulose 5-phosphate (non-oxidative stage)
Step 2 of 3: transaldolase (EC 2.2.1.2). Genes: tal (FSB78_02205, A0A5C6UAX2)
  D-sedoheptulose 7-phosphate + D-glyceraldehyde 3-phosphate = D-erythrose 4-phosphate + beta-D-fructose 6-phosphate [RHEA:17053]

Sub-pathway: D-ribulose 5-phosphate from D-glucose 6-phosphate (oxidative stage)
Step 1 of 3: glucose-6-phosphate dehydrogenase (NADP(+)) (EC 1.1.1.49); glucose-6-phosphate dehydrogenase [NAD(P)(+)] (EC 1.1.1.363). Genes: zwf (FSB78_04955, A0A5C6UCH9), zwf (FSB78_13390, A0A5C6UHE2)
  D-glucose 6-phosphate + NADP(+) = 6-phospho-D-glucono-1,5-lactone + NADPH + H(+) [RHEA:15841]
Step 2 of 3: 6-phosphogluconolactonase (EC 3.1.1.31). Genes: pgl (FSB78_04950, A0A5C6UCB9)
  6-phospho-D-glucono-1,5-lactone + H2O = 6-phospho-D-gluconate + H(+) [RHEA:12556]

Not placed at a step:
Other members. Genes: gnd (FSB78_02210, A0A5C6UAH4)

Pathway: pentose phosphate pathway (carbohydrate degradation) in Sphingomonas ginsenosidivorax.
